Organism: Dyadobacter psychrophilus. Proteins placed by automatic annotation (unreviewed entries).

Sub-pathway: 5-aminolevulinate from L-glutamyl-tRNA(Glu)
Step 1 of 2: glutamyl-tRNA reductase (EC 1.2.1.70). Genes: hemA (SAMN05660293_00105, A0A1T5B7Y8), hemA (SAMN05660293_00261, A0A1T5BDD4)
  (S)-4-amino-5-oxopentanoate + tRNA(Glu) + NADP(+) = L-glutamyl-tRNA(Glu) + NADPH + H(+) [RHEA:12344]
Step 2 of 2: glutamate-1-semialdehyde 2,1-aminomutase (EC 5.4.3.8). Genes: hemL (SAMN05660293_02460, A0A1T5EGX1)
  (S)-4-amino-5-oxopentanoate = 5-aminolevulinate [RHEA:14265]

Sub-pathway: coproporphyrinogen-III from 5-aminolevulinate
Step 1 of 4: porphobilinogen synthase (EC 4.2.1.24). Genes: SAMN05660293_04316 (A0A1T5GRC7)
  2 5-aminolevulinate = porphobilinogen + 2 H2O + H(+) [RHEA:24064]
Step 4 of 4: uroporphyrinogen decarboxylase (EC 4.1.1.37). Genes: hemE (SAMN05660293_04075, A0A1T5GL83)
  uroporphyrinogen III + 4 H(+) = coproporphyrinogen III + 4 CO2 [RHEA:19865]

Sub-pathway: protoporphyrinogen-IX from coproporphyrinogen-III (AdoMet route)
Step 1 of 1: coproporphyrinogen dehydrogenase (EC 1.3.98.3). Genes: SAMN05660293_01484 (A0A1T5DB48)
  coproporphyrinogen III + 2 S-adenosyl-L-methionine = protoporphyrinogen IX + 2 5'-deoxyadenosine + 2 L-methionine + 2 CO2 [RHEA:15425]

Sub-pathway: protoporphyrin-IX from protoporphyrinogen-IX
Step 1 of 1. Genes: SAMN05660293_05446 (A0A1T5HF52)
  protoporphyrinogen IX + 3 A = protoporphyrin IX + 3 AH2 [RHEA:62000]

Pathway: protoporphyrin-IX biosynthesis (porphyrin-containing compound metabolism) in Dyadobacter psychrophilus.
